Organism: Gluconacetobacter tumulicola. Proteins placed by automatic annotation (unreviewed entries).

Sub-pathway: GMP from XMP (L-Gln route)
Step 1 of 1: GMP synthase (glutamine-hydrolyzing) (EC 6.3.5.2). Genes: guaA (HLH29_18475, A0A7W4P851)
  XMP + L-glutamine + ATP + H2O = GMP + L-glutamate + AMP + diphosphate + 2 H(+) [RHEA:11680]

Pathway: GMP biosynthesis (purine metabolism) in Gluconacetobacter tumulicola.
